A KEGG organism pathway
Organism: Planococcus versutus (Prokaryotes > Bacteria > Bacilli > Planococcus)
The steps and any description are KEGG's general ones. This genome's genes are matched to them by orthology.

Reaction sequence 1:
Step 1: 5-Phospho-alpha-D-ribose 1-diphosphate + L-Glutamine => 5-Phosphoribosylamine. 5-Phosphoribosylamine + Diphosphate + L-Glutamate <=> L-Glutamine + 5-Phospho-alpha-D-ribose 1-diphosphate + H2O (R01072, EC 2.4.2.14). Catalysed by amidophosphoribosyltransferase: I858_003425.
Step 2: 5-Phosphoribosylamine => 5'-Phosphoribosylglycinamide. ATP + 5-Phosphoribosylamine + Glycine <=> ADP + Orthophosphate + 5'-Phosphoribosylglycinamide (R04144, EC 6.3.4.13). Catalysed by phosphoribosylamine---glycine ligase: I858_003405.
Step 3: 5'-Phosphoribosylglycinamide => 5'-Phosphoribosyl-N-formylglycinamide. 10-Formyltetrahydrofolate + 5'-Phosphoribosylglycinamide <=> Tetrahydrofolate + 5'-Phosphoribosyl-N-formylglycinamide (R04325, EC 2.1.2.2). Catalysed by phosphoribosylglycinamide formyltransferase 1: I858_003415.
Step 4: 5'-Phosphoribosyl-N-formylglycinamide => 2-(Formamido)-N1-(5'-phosphoribosyl)acetamidine. ATP + 5'-Phosphoribosyl-N-formylglycinamide + L-Glutamine + H2O <=> ADP + Orthophosphate + 2-(Formamido)-N1-(5'-phosphoribosyl)acetamidine + L-Glutamate (R04463, EC 6.3.5.3). Catalysed by phosphoribosylformylglycinamidine synthase subunit PurS: I858_003440; phosphoribosylformylglycinamidine synthase subunit PurQ / glutaminase: I858_003435; phosphoribosylformylglycinamidine synthase subunit PurL: I858_003430.
Step 5: 2-(Formamido)-N1-(5'-phosphoribosyl)acetamidine => Aminoimidazole ribotide. ATP + 2-(Formamido)-N1-(5'-phosphoribosyl)acetamidine <=> ADP + Orthophosphate + Aminoimidazole ribotide (R04208, EC 6.3.3.1). Catalysed by phosphoribosylformylglycinamidine cyclo-ligase: I858_003420.
Step 6: Aminoimidazole ribotide => 5-Carboxyamino-1-(5-phospho-D-ribosyl)imidazole. ATP + Aminoimidazole ribotide + HCO3- <=> ADP + Orthophosphate + 5-Carboxyamino-1-(5-phospho-D-ribosyl)imidazole (R07404, EC 6.3.4.18). Catalysed by 5-(carboxyamino)imidazole ribonucleotide synthase: I858_003455.
Step 7: 5-Carboxyamino-1-(5-phospho-D-ribosyl)imidazole <=> 1-(5-Phospho-D-ribosyl)-5-amino-4-imidazolecarboxylate (R07405, EC 5.4.99.18). Catalysed by 5-(carboxyamino)imidazole ribonucleotide mutase: I858_003460.
Step 8: 1-(5-Phospho-D-ribosyl)-5-amino-4-imidazolecarboxylate <=> 1-(5'-Phosphoribosyl)-5-amino-4-(N-succinocarboxamide)-imidazole. ATP + 1-(5-Phospho-D-ribosyl)-5-amino-4-imidazolecarboxylate + L-Aspartate <=> ADP + Orthophosphate + 1-(5'-Phosphoribosyl)-5-amino-4-(N-succinocarboxamide)-imidazole (R04591, EC 6.3.2.6). Catalysed by phosphoribosylaminoimidazole-succinocarboxamide synthase: I858_003445.
Step 9: 1-(5'-Phosphoribosyl)-5-amino-4-(N-succinocarboxamide)-imidazole <=> 1-(5'-Phosphoribosyl)-5-amino-4-imidazolecarboxamide. 1-(5'-Phosphoribosyl)-5-amino-4-(N-succinocarboxamide)-imidazole <=> Fumarate + 1-(5'-Phosphoribosyl)-5-amino-4-imidazolecarboxamide (R04559, EC 4.3.2.2). Catalysed by adenylosuccinate lyase: I858_003450.
Step 10: 1-(5'-Phosphoribosyl)-5-amino-4-imidazolecarboxamide => 1-(5'-Phosphoribosyl)-5-formamido-4-imidazolecarboxamide. 10-Formyltetrahydrofolate + 1-(5'-Phosphoribosyl)-5-amino-4-imidazolecarboxamide <=> Tetrahydrofolate + 1-(5'-Phosphoribosyl)-5-formamido-4-imidazolecarboxamide (R04560, EC 2.1.2.3). Catalysed by phosphoribosylaminoimidazolecarboxamide formyltransferase / IMP cyclohydrolase: I858_003410.
Step 11: 1-(5'-Phosphoribosyl)-5-formamido-4-imidazolecarboxamide <=> IMP. IMP + H2O <=> 1-(5'-Phosphoribosyl)-5-formamido-4-imidazolecarboxamide (R01127, EC 3.5.4.10). Catalysed by phosphoribosylaminoimidazolecarboxamide formyltransferase / IMP cyclohydrolase: I858_003410.

Reaction sequence 2:
Step 1: IMP => Xanthosine 5'-phosphate. IMP + NAD+ + H2O <=> Xanthosine 5'-phosphate + NADH + H+ (R01130, EC 1.1.1.205). Catalysed by IMP dehydrogenase: I858_007770.
Step 2: Xanthosine 5'-phosphate => GMP. ATP + Xanthosine 5'-phosphate + Ammonia <=> AMP + Diphosphate + GMP (R01230, EC 6.3.5.2). Catalysed by GMP synthase (glutamine-hydrolysing): I858_003500. Alternatively: ATP + Xanthosine 5'-phosphate + L-Glutamine + H2O <=> AMP + Diphosphate + GMP + L-Glutamate (R01231, EC 6.3.5.2). Catalysed by GMP synthase (glutamine-hydrolysing): I858_003500.
Step 3: GMP <=> GDP. ATP + GMP <=> ADP + GDP (R00332, EC 2.7.4.8). Catalysed by guanylate kinase: I858_013120.
Step 4: GDP <=> GTP. ATP + GDP <=> ADP + GTP (R00330, EC 2.7.4.6). Catalysed by nucleoside-diphosphate kinase: I858_013970.

Reaction sequence 3:
Step 1: IMP => N6-(1,2-Dicarboxyethyl)-AMP. GTP + IMP + L-Aspartate <=> GDP + Orthophosphate + N6-(1,2-Dicarboxyethyl)-AMP (R01135, EC 6.3.4.4). Catalysed by adenylosuccinate synthase: I858_007935.
Step 2: N6-(1,2-Dicarboxyethyl)-AMP => AMP. N6-(1,2-Dicarboxyethyl)-AMP <=> Fumarate + AMP (R01083, EC 4.3.2.2). Catalysed by adenylosuccinate lyase: I858_003450.
Step 3: AMP <=> ADP. ATP + AMP <=> 2 ADP (R00127, EC 2.7.4.3). Catalysed by adenylate kinase: I858_007090.
Step 4: ADP <=> ATP. ATP + NDP <=> ADP + Nucleoside triphosphate (R00331, EC 2.7.4.6). Catalysed by nucleoside-diphosphate kinase: I858_013970.

Reaction sequence 4:
Step 1: ADP => dADP. dADP + Thioredoxin disulfide + H2O <=> Thioredoxin + ADP (R02017, EC 1.17.4.1). Catalysed by ribonucleoside-diphosphate reductase alpha chain: I858_015330.
Step 2: dADP <=> dATP. ATP + dADP <=> ADP + dATP (R01137, EC 2.7.4.6). Catalysed by nucleoside-diphosphate kinase: I858_013970.
Step 3: New starting compound: GDP => dGDP. dGDP + Thioredoxin disulfide + H2O <=> GDP + Thioredoxin (R02019, EC 1.17.4.1). Catalysed by ribonucleoside-diphosphate reductase alpha chain: I858_015330.
Step 4: dGDP <=> dGTP. ATP + dGDP <=> ADP + dGTP (R01857, EC 2.7.4.6). Catalysed by nucleoside-diphosphate kinase: I858_013970.
Step 5: New starting compound: CDP => dCDP. dCDP + Thioredoxin disulfide + H2O <=> Thioredoxin + CDP (R02024, EC 1.17.4.1). Catalysed by ribonucleoside-diphosphate reductase alpha chain: I858_015330.
Step 6: dCDP => dCTP. ATP + dCDP <=> ADP + dCTP (R02326, EC 2.7.4.6). Catalysed by nucleoside-diphosphate kinase: I858_013970.
Step 7: New starting compound: UDP => dUDP. dUDP + Thioredoxin disulfide + H2O <=> Thioredoxin + UDP (R02018, EC 1.17.4.1). Catalysed by ribonucleoside-diphosphate reductase alpha chain: I858_015330.
Step 8: dUDP => dUTP. ATP + dUDP <=> ADP + dUTP (R02331, EC 2.7.4.6). Catalysed by nucleoside-diphosphate kinase: I858_013970.

Reaction sequence 5 (genes listed for only part of it):
Step 1: AMP => IMP. Reaction R00181. No gene is listed for this step.
Step 2: IMP => Inosine. IMP + H2O <=> Inosine + Orthophosphate (R01126, EC 3.1.3.5). Catalysed by 5'-nucleotidase: I858_002265.
Step 3: From the substrate of step 1: AMP => Adenosine. AMP + H2O <=> Adenosine + Orthophosphate (R00183, EC 3.1.3.5). Catalysed by 5'-nucleotidase: I858_002265.
Step 4: Adenosine => Inosine. Adenosine + H2O <=> Inosine + Ammonia (R01560, EC 3.5.4.4). Catalysed by purine-nucleoside/S-methyl-5'-thioadenosine phosphorylase / adenosine deaminase: I858_000115.
Step 5: Inosine <=> Hypoxanthine. Inosine + Orthophosphate <=> Hypoxanthine + alpha-D-Ribose 1-phosphate (R01863, EC 2.4.2.1). Catalysed by purine-nucleoside phosphorylase: I858_014300, I858_014655; purine-nucleoside/S-methyl-5'-thioadenosine phosphorylase / adenosine deaminase: I858_000115.
Step 6: Hypoxanthine => Xanthine. Reaction R01768 or R01769. No gene is listed for this step.
Step 7: Xanthine => Urate. Reaction R02103 or R02107. No gene is listed for this step.

Reaction sequence 6 (genes listed for only part of it):
Step 1: GMP => Guanosine. GMP + H2O <=> Guanosine + Orthophosphate (R01227, EC 3.1.3.5). Catalysed by 5'-nucleotidase: I858_002265.
Step 2: Guanosine <=> Guanine. Guanosine + Orthophosphate <=> Guanine + alpha-D-Ribose 1-phosphate (R02147, EC 2.4.2.1). Catalysed by purine-nucleoside phosphorylase: I858_014300, I858_014655; purine-nucleoside/S-methyl-5'-thioadenosine phosphorylase / adenosine deaminase: I858_000115.
Step 3: Guanine => Xanthine. Reaction R01676. No gene is listed for this step.
Step 4: Xanthine => Urate. Reaction R02103 or R02107. No gene is listed for this step.

Further reactions:
D-Ribose 5-phosphate => 5-Phospho-alpha-D-ribose 1-diphosphate. ATP + D-Ribose 5-phosphate <=> AMP + 5-Phospho-alpha-D-ribose 1-diphosphate (R01049, EC 2.7.6.1). Catalysed by ribose-phosphate pyrophosphokinase: I858_007580, I858_008810.
1-(5'-Phosphoribosyl)-5-amino-4-imidazolecarboxamide <=> 5-Amino-4-imidazolecarboxyamide. 1-(5'-Phosphoribosyl)-5-amino-4-imidazolecarboxamide + Diphosphate <=> 5-Amino-4-imidazolecarboxyamide + 5-Phospho-alpha-D-ribose 1-diphosphate (R04378, EC 2.4.2.7). Catalysed by adenine phosphoribosyltransferase: I858_000800.
Adenine => Hypoxanthine. Adenine + H2O <=> Hypoxanthine + Ammonia (R01244, EC 3.5.4.2). Catalysed by adenine deaminase: I858_003395.
Hypoxanthine => IMP. IMP + Diphosphate <=> Hypoxanthine + 5-Phospho-alpha-D-ribose 1-diphosphate (R01132, EC 2.4.2.8). Catalysed by hypoxanthine phosphoribosyltransferase: I858_007525.
Adenine <=> Deoxyadenosine. Deoxyadenosine + Orthophosphate <=> Adenine + 2-Deoxy-D-ribose 1-phosphate (R02557, EC 2.4.2.1). Catalysed by purine-nucleoside phosphorylase: I858_014300, I858_014655.
Deoxyadenosine => dAMP. ATP + Deoxyadenosine <=> ADP + dAMP (R02089, EC 2.7.1.76). Catalysed by deoxyadenosine/deoxycytidine kinase: I858_007730.
dAMP <=> dADP. ATP + dAMP <=> ADP + dADP (R01547, EC 2.7.4.3). Catalysed by adenylate kinase: I858_007090.
dAMP <=> Deoxyadenosine. dAMP + H2O <=> Deoxyadenosine + Orthophosphate (R02088, EC 3.1.3.5). Catalysed by 5'-nucleotidase: I858_002265.
Deoxyinosine <=> Hypoxanthine. Deoxyinosine + Orthophosphate <=> Hypoxanthine + 2-Deoxy-D-ribose 1-phosphate (R02748, EC 2.4.2.1). Catalysed by purine-nucleoside phosphorylase: I858_014300, I858_014655.
AMP <=> Adenine. AMP + Diphosphate <=> Adenine + 5-Phospho-alpha-D-ribose 1-diphosphate (R00190, EC 2.4.2.7). Catalysed by adenine phosphoribosyltransferase: I858_000800.
Adenosine <=> Adenine. Adenosine + Orthophosphate <=> Adenine + alpha-D-Ribose 1-phosphate (R01561, EC 2.4.2.1). Catalysed by purine-nucleoside phosphorylase: I858_014300, I858_014655; purine-nucleoside/S-methyl-5'-thioadenosine phosphorylase / adenosine deaminase: I858_000115.
Xanthine => Xanthosine 5'-phosphate. Xanthosine 5'-phosphate + Diphosphate <=> Xanthine + 5-Phospho-alpha-D-ribose 1-diphosphate (R02142, EC 2.4.2.22, 2.4.2.8). Catalysed by hypoxanthine phosphoribosyltransferase: I858_007525; xanthine phosphoribosyltransferase: I858_006190.
Xanthosine 5'-phosphate => Xanthosine. Xanthosine 5'-phosphate + H2O <=> Xanthosine + Orthophosphate (R02719, EC 3.1.3.5). Catalysed by 5'-nucleotidase: I858_002265.
Xanthosine <=> Xanthine. Xanthosine + Orthophosphate <=> Xanthine + alpha-D-Ribose 1-phosphate (R02297, EC 2.4.2.1). Catalysed by purine-nucleoside phosphorylase: I858_014300, I858_014655.
Allantoate => (S)-Ureidoglycine. Allantoate + H2O <=> (S)-Ureidoglycine + Ammonia + CO2 (R02423, EC 3.5.3.9). Catalysed by allantoate deiminase: I858_011985.
ATP => 3',5'-Cyclic AMP. ATP <=> 3',5'-Cyclic AMP + Diphosphate (R00089, EC 4.6.1.1). Catalysed by adenylate cyclase: I858_006880.
GMP => IMP. IMP + Ammonia + NADP+ <=> GMP + NADPH + H+ (R01134, EC 1.7.1.7). Catalysed by GMP reductase: I858_016260.
Guanine => GMP. GMP + Diphosphate <=> Guanine + 5-Phospho-alpha-D-ribose 1-diphosphate (R01229, EC 2.4.2.22, 2.4.2.8). Catalysed by hypoxanthine phosphoribosyltransferase: I858_007525; xanthine phosphoribosyltransferase: I858_006190.
dGTP => dGMP. dGTP + H2O <=> dGMP + Diphosphate (R01855, EC 3.6.1.-). Catalysed by XTP/dITP diphosphohydrolase: I858_001085.
dGMP <=> Deoxyguanosine. dGMP + H2O <=> Deoxyguanosine + Orthophosphate (R01968, EC 3.1.3.5). Catalysed by 5'-nucleotidase: I858_002265.
Deoxyguanosine <=> dGMP. ATP + Deoxyguanosine <=> ADP + dGMP (R01967, EC 2.7.1.113). Catalysed by deoxyguanosine kinase: I858_007735.
dGMP <=> dGDP. ATP + dGMP <=> ADP + dGDP (R02090, EC 2.7.4.8). Catalysed by guanylate kinase: I858_013120.
N6-Succino-2-amino-2'-deoxyadenylate => dZMP. N6-Succino-2-amino-2'-deoxyadenylate <=> dZMP + Fumarate (R12851, EC 4.3.2.2). Catalysed by adenylosuccinate lyase: I858_003450.
dZMP => dZDP. dZMP + ATP <=> dZDP + ADP (R12852, EC 2.7.4.8). Catalysed by guanylate kinase: I858_013120.
dZDP => dZTP. dZDP + ATP <=> dZTP + ADP (R12853, EC 2.7.4.6). Catalysed by nucleoside-diphosphate kinase: I858_013970.
Deoxyguanosine <=> Guanine. Deoxyguanosine + Orthophosphate <=> Guanine + 2-Deoxy-D-ribose 1-phosphate (R01969, EC 2.4.2.1). Catalysed by purine-nucleoside phosphorylase: I858_014300, I858_014655.
GTP => Guanosine 3'-diphosphate 5'-triphosphate. ATP + GTP <=> AMP + Guanosine 3'-diphosphate 5'-triphosphate (R00429, EC 2.7.6.5). Catalysed by GTP diphosphokinase / guanosine-3',5'-bis(diphosphate) 3'-diphosphatase: I858_000790; GTP pyrophosphokinase: I858_012360, I858_008390.
Guanosine 3',5'-bis(diphosphate) <=> GDP. Guanosine 3',5'-bis(diphosphate) + H2O <=> GDP + Diphosphate (R00336, EC 3.1.7.2). Catalysed by GTP diphosphokinase / guanosine-3',5'-bis(diphosphate) 3'-diphosphatase: I858_000790.
GTP => 3',5'-Cyclic GMP. GTP <=> 3',5'-Cyclic GMP + Diphosphate (R00434, EC 4.6.1.1). Catalysed by adenylate cyclase: I858_006880.
ITP => IDP. ITP + H2O <=> IDP + Orthophosphate (R00719, EC 3.6.1.73). Catalysed by inosine/xanthosine triphosphatase: yjjX (I858_001605).
IDP <=> ITP. ATP + IDP <=> ADP + ITP (R00722, EC 2.7.4.6). Catalysed by nucleoside-diphosphate kinase: I858_013970.
ITP => IMP. ITP + H2O <=> IMP + Diphosphate (R00720, EC 3.6.1.66). Catalysed by XTP/dITP diphosphohydrolase: I858_001085.
ADP-ribose => D-Ribose 5-phosphate. ADP-ribose + H2O <=> AMP + D-Ribose 5-phosphate (R01054, EC 3.6.1.13, 3.6.1.-). Catalysed by ADP-ribose diphosphatase: I858_013755.
alpha-D-Ribose 1-phosphate <=> D-Ribose 5-phosphate (R01057, EC 5.4.2.2, 5.4.2.7). Catalysed by phosphoglucomutase: I858_002850; phosphopentomutase: I858_013770.
XTP => Xanthosine 5'-phosphate. XTP + H2O <=> Xanthosine 5'-phosphate + Diphosphate (R02720, EC 3.6.1.66). Catalysed by XTP/dITP diphosphohydrolase: I858_001085.
dIDP <=> dITP. ATP + dIDP <=> ADP + dITP (R03530, EC 2.7.4.6). Catalysed by nucleoside-diphosphate kinase: I858_013970.
dITP => 2'-Deoxyinosine 5'-phosphate. dITP + H2O <=> 2'-Deoxyinosine 5'-phosphate + Diphosphate (R03531, EC 3.6.1.66). Catalysed by XTP/dITP diphosphohydrolase: I858_001085.
2',3'-Cyclic AMP => 3'-AMP. 2',3'-Cyclic AMP + H2O <=> 3'-AMP (R03537, EC 3.1.4.16). Catalysed by 2',3'-cyclic-nucleotide 2'-phosphodiesterase: I858_013540.
2',3'-Cyclic GMP => Guanosine 3'-phosphate. 2',3'-Cyclic GMP + H2O <=> Guanosine 3'-phosphate (R05135, EC 3.1.4.16). Catalysed by 2',3'-cyclic-nucleotide 2'-phosphodiesterase: I858_013540.

Name of this pathway: Purine metabolism - Planococcus versutus
KEGG pathway pll00230
Class: Metabolism > Nucleotide metabolism

Modules complete in this genome:
De novo purine biosynthesis, PRPP + glutamine => IMP (M00048)
Adenine ribonucleotide biosynthesis, IMP => ADP,ATP (M00049)
Guanine ribonucleotide biosynthesis, IMP => GDP,GTP (M00050)
PRPP biosynthesis, ribose-5P => PRPP (M00005)
